# Folate transport and metabolism - Spiroplasma kunkelii
KEGG pathway skn04981
Organism: Spiroplasma kunkelii (Prokaryotes > Bacteria > Mycoplasmatota > Spiroplasma)
Derived from the reference map by orthology, which does not show that the pathway is active here.
Only part of this genome's gene assignments is listed here.
Class: Organismal Systems > Digestive system

[Genes]
- dfrA (SKUN_001361): dihydrofolate reductase [K00287; EC 1.5.1.3]
- thyA (SKUN_001362): thymidylate synthase [K00560; EC 2.1.1.45]
- glyA (SKUN_00101): serine hydroxymethyltransferase [K00600; EC 2.1.2.1]
- SKUN_00117: 5-formyltetrahydrofolate cyclo-ligase [K01934; EC 6.3.3.2]
